# Predicted complex GGT7-NFXL1-NME3-TUBA4A
Organism: Homo sapiens
Complex Portal accession: CPX-15719

Components:
1. TUBA4A (Tubulin alpha-4A chain, UniProt P68366)
2. NME3 (Nucleoside diphosphate kinase C, UniProt Q13232)
3. NFXL1 (NF-X1-type zinc finger protein NFXL1, UniProt Q6ZNB6)
4. GGT7 (Glutathione hydrolase 7, UniProt Q9UJ14)

hu.MAP: huMAP3_09258.1
Evidence: machine learning method evidence used in automatic assertion (ECO:0008004)